EMBL GEMs Hyphomicrobium denitrificans ATCC 51888: Valine, leucine, and isoleucine metabolism
Organism: Hyphomicrobium denitrificans ATCC 51888
17 reactions and 14 genes.
The model file names no subsystems; reactions are grouped by the subsystem or pathway that their identifiers have in BiGG, VMH, KEGG or MetaCyc, so a group may be only a fragment of its pathway.

1. 3-hydroxyisobutyryl-CoA hydrolase (3HBCOAHL), EC 3.1.2.4
   H2O + (S)-3-Hydroxyisobutyryl-CoA → CoA + H+ + 3-Hydroxy-2-methylpropanoate  (cytosol)
   Genes: WP_013215759.1

2. Acetolactate synthase (ACLS), EC 2.2.1.6
   H+ + 2 Pyruvate → (S)-2-Acetolactate + CO2  (cytosol)
   Genes: WP_013216035.1 and WP_013216038.1

3. Ketol-acid reductoisomerase (2,3-dihydroxy-3-methylbutanoate) (KARA1), EC 1.1.1.86
   (R)-2,3-Dihydroxy-3-methylbutanoate + NADP+ ⇌ (S)-2-Acetolactate + H+ + NADPH  (cytosol)
   Genes: WP_013216034.1

4. Acyl CoA dehydrogenase  isobutyryl CoA (ACOADH2), EC 1.3.99.2
   O2 + 2 Isobutyryl-CoA → 2 H2O + 2 2-Methylprop-2-enoyl-CoA  (cytosol)
   Genes: WP_013214258.1

5. Dihydroxy-acid dehydratase (2,3-dihydroxy-3-methylbutanoate) (DHAD1), EC 4.2.1.9
   (R)-2,3-Dihydroxy-3-methylbutanoate → 3-Methyl-2-oxobutanoate + H2O  (cytosol)
   Genes: WP_013214651.1 or WP_013215280.1

6. 2-isopropylmalate synthase (IPPS), EC 2.3.3.13
   3-Methyl-2-oxobutanoate + Acetyl-CoA + H2O → 3-Carboxy-3-hydroxy-4-methylpentanoate + CoA + H+  (cytosol)
   Genes: WP_013215424.1 or WP_013216030.1

7. 2-isopropylmalate hydratase (IPPMIb), EC 4.2.1.33
   2-Isopropylmaleate + H2O ⇌ 3-Carboxy-3-hydroxy-4-methylpentanoate  (cytosol)
   Genes: WP_013217321.1 or (WP_013217315.1 and WP_013217321.1)

8. Valine transaminase (VALTA), EC 2.6.1.6
   2-Oxoglutarate + L-Valine ⇌ 3-Methyl-2-oxobutanoate + L-Glutamate  (cytosol)
   Genes: WP_013216451.1

9. Isoleucine transaminase (ILETA), EC 2.6.1.42
   2-Oxoglutarate + L-Isoleucine ⇌ (S)-3-Methyl-2-oxopentanoate + L-Glutamate  (cytosol)
   Genes: WP_013216451.1

10. Leucine transaminase (irreversible) (LEUTAi), EC 2.6.1.67
   4-Methyl-2-oxopentanoate + L-Glutamate → 2-Oxoglutarate + L-Leucine  (cytosol)
   Genes: WP_013216451.1

11. 3-isopropylmalate dehydrogenase (IPMD), EC 1.1.1.85
   3-Carboxy-2-hydroxy-4-methylpentanoate + NAD+ → 3-Carboxy-4-methyl-2-oxopentanoate + H+ + NADH  (cytosol)
   Genes: WP_013217275.1

12. 2-Oxo-4-methyl-3-carboxypentanoate decarboxylation (OMCDC), EC 1.1.1.85
   3-Carboxy-4-methyl-2-oxopentanoate + H+ → 4-Methyl-2-oxopentanoate + CO2  (cytosol)
   Genes: none (spontaneous)

13. 3-isopropylmalate dehydratase (IPPMIa), EC 4.2.1.33
   3-Carboxy-2-hydroxy-4-methylpentanoate ⇌ 2-Isopropylmaleate + H2O  (cytosol)
   Genes: WP_013217321.1 or (WP_013217315.1 and WP_013217321.1)

14. L-threonine deaminase (THRD_L), EC 4.3.1.19
   L-Threonine → 2-Oxobutanoate + Ammonium  (cytosol)
   Genes: WP_013215818.1

15. 2-aceto-2-hydroxybutanoate synthase (ACHBS), EC 2.2.1.6
   2-Oxobutanoate + H+ + Pyruvate → (S)-2-Aceto-2-hydroxybutanoate + CO2  (cytosol)
   Genes: WP_013216035.1 and WP_013216038.1

16. Ketol-acid reductoisomerase (2-Acetolactate) (KARA2), EC 1.1.1.86
   (S)-2-Aceto-2-hydroxybutanoate + H+ + NADPH ⇌ (R)-2,3-Dihydroxy-3-methylpentanoate + NADP+  (cytosol)
   Genes: WP_013216034.1

17. Dihydroxy-acid dehydratase (2,3-dihydroxy-3-methylpentanoate) (DHAD2), EC 4.2.1.9
   (R)-2,3-Dihydroxy-3-methylpentanoate → (S)-3-Methyl-2-oxopentanoate + H2O  (cytosol)
   Genes: WP_013214651.1 or WP_013215280.1

Genes: WP_013215759.1, WP_013216035.1, WP_013216038.1, WP_013214258.1, WP_013214651.1, WP_013215280.1, WP_013216451.1, WP_013217275.1, WP_013217321.1, WP_013217315.1, WP_013215424.1, WP_013216030.1, WP_013216034.1, WP_013215818.1